Organism: Chitinophaga silvisoli. Proteins placed by automatic annotation (unreviewed entries).

Member: molybdopterin molybdotransferase (EC 2.10.1.1). Genes: DXN04_06765 (A0A3E1P4G4)
  adenylyl-molybdopterin + molybdate = Mo-molybdopterin + AMP + H(+) [RHEA:35047]
Member: GTP 3',8-cyclase (EC 4.1.99.22). Genes: moaA (DXN04_06795, A0A3E1P4I2)
  GTP + AH2 + S-adenosyl-L-methionine = (8S)-3',8-cyclo-7,8-dihydroguanosine 5'-triphosphate + 5'-deoxyadenosine + L-methionine + A + H(+) [RHEA:49576]
Member: cyclic pyranopterin monophosphate synthase (EC 4.6.1.17). Genes: moaC (DXN04_06770, A0A3E1P4Q3)
  (8S)-3',8-cyclo-7,8-dihydroguanosine 5'-triphosphate = cyclic pyranopterin phosphate + diphosphate [RHEA:49580]

Pathway: molybdopterin biosynthesis (cofactor biosynthesis) in Chitinophaga silvisoli.
